One subsystem of AGORA2 Robinsoniella peoriensis WT, a genome-scale metabolic model of Robinsoniella peoriensis WT, version 2.01: 11 reactions and 10 genes.

1. adenylsuccinate lyase, EC 4.3.2.2
   N6-(1,2-Dicarboxyethyl)-AMP <=> AMP + Fumarate  (cytosol)
   Genes: QR40_RS01860
   Rhea 16856; KEGG R01083; MetaNetX MNXR95493

2. adenylosuccinate lyase, EC 4.3.2.2
   (S)-2-[5-Amino-1-(5-phospho-D-ribosyl)imidazole-4-carboxamido]succinate <=> 5-Amino-1-(5-Phospho-D-ribosyl)imidazole-4-carboxamide + Fumarate  (cytosol)
   Genes: QR40_RS01860
   MetaNetX MNXR95494

3. Phosphoribosylaminoimidazolecarboxamide Formyltransferase, EC 2.1.2.3
   10-Formyltetrahydrofolate + 5-Amino-1-(5-Phospho-D-ribosyl)imidazole-4-carboxamide <=> 5-Formamido-1-(5-phospho-D-ribosyl)imidazole-4-carboxamide + 5,6,7,8-Tetrahydrofolate  (cytosol)
   Genes: QR40_RS01375 and QR40_RS01375
   Rhea 22195; KEGG R04560; MetaNetX MNXR95639

4. IMP Cyclohydrolase, EC 2.1.2.3, 3.5.4.10
   Water + IMP <=> 5-Formamido-1-(5-phospho-D-ribosyl)imidazole-4-carboxamide  (cytosol)
   Genes: QR40_RS01375 and QR40_RS01375
   Rhea 18448; KEGG R01127; MetaNetX MNXR100783

5. Glutamine Phosphoribosyldiphosphate Amidotransferase, EC 2.4.2.14
   L-glutamine + Water + 5-Phospho-alpha-D-ribose 1-diphosphate => L-glutamate + Diphosphate + 5-Phospho-beta-D-ribosylamine  (cytosol)
   Genes: QR40_RS19160 or QR40_RS01865
   Rhea 14908; KEGG R01072; MetaNetX MNXR100287

6. phosphoribosylglycinamide synthetase, EC 6.3.4.13
   ATP + Glycine + 5-Phospho-beta-D-ribosylamine => ADP + N1-(5-Phospho-D-ribosyl)glycinamide + proton + hydrogenphosphate  (cytosol)
   Genes: QR40_RS02705
   MetaNetX MNXR69784

7. phosphoribosylglycinamide formyltransferase, irreversible, EC 2.1.2.2
   10-Formyltetrahydrofolate + N1-(5-Phospho-D-ribosyl)glycinamide => N2-Formyl-N1-(5-phospho-D-ribosyl)glycinamide + proton + 5,6,7,8-Tetrahydrofolate  (cytosol)
   Genes: QR40_RS02710
   MetaNetX MNXR2551

8. Phosphoribosylformylglycinamidine Synthase, EC 6.3.5.3
   ATP + N2-Formyl-N1-(5-phospho-D-ribosyl)glycinamide + L-glutamine + Water => ADP + 2-(Formamido)-N1-(5-phospho-D-ribosyl)acetamidine + L-glutamate + proton + hydrogenphosphate  (cytosol)
   Genes: QR40_RS02470 and QR40_RS02470 and unknown gene
   MetaNetX MNXR103165

9. phosphoribosylaminoimidazole synthase, EC 6.3.3.1
   ATP + 2-(Formamido)-N1-(5-phospho-D-ribosyl)acetamidine => ADP + 5-amino-1-(5-phospho-D-ribosyl)imidazole + 2 proton + hydrogenphosphate  (cytosol)
   Genes: QR40_RS02715
   MetaNetX MNXR103157

10. Phosphoribosylaminoimidazole carboxylase, EC 4.1.1.21
   5-amino-1-(5-phospho-D-ribosyl)imidazole + ATP + Bicarbonate => 5-amino-1-(5-phospho-D-ribosyl)imidazole-4-carboxylate + ADP + proton + hydrogenphosphate  (cytosol)
   Genes: QR40_RS02720 and unknown gene
   MetaNetX MNXR79878

11. phosphoribosylaminoimidazolesuccinocarboxamide synthase, EC 6.3.2.6
   5-amino-1-(5-phospho-D-ribosyl)imidazole-4-carboxylate + L-aspartate + ATP => (S)-2-[5-Amino-1-(5-phospho-D-ribosyl)imidazole-4-carboxamido]succinate + ADP + proton + hydrogenphosphate  (cytosol)
   Genes: QR40_RS01870
   MetaNetX MNXR103158

Genes: QR40_RS01860, QR40_RS01375, QR40_RS02720, QR40_RS02710, QR40_RS19160, QR40_RS01865, QR40_RS02705, QR40_RS02715, QR40_RS01870, QR40_RS02470

Subsystem: Purine synthesis